One subsystem of EMBL GEMs Salinispira pacifica L21 RPul D2, a genome-scale metabolic model of Salinispira pacifica L21 RPul D2: 4 reactions and 2 genes.
The model file names no subsystems; reactions are grouped by the subsystem or pathway that their identifiers have in BiGG, VMH, KEGG or MetaCyc, so a group may be only a fragment of its pathway.

1. Galactose 1 phosphate uridylyltransferase, EC 2.7.7.64
   Alpha-D-Galactose 1-phosphate + H+ + UTP ⇌ Diphosphate + UDPgalactose  (cytosol)

2. Raffinose galactohydrolase, EC 3.2.1.22
   H2O + Raffinose → D-Galactose + Sucrose  (cytosol)
   Genes: WP_024269056.1

3. Beta-glucuronidase (tryptophanyl)
   H2O + Tryptophanyl-beta-D-glucuronide → D-Glucuronate + H+ + L-Tryptophan  (cytosol)
   Genes: WP_024269478.1

4. Glucuronosyltransferase (tryptophanyl)
   L-Tryptophan + UDP-D-glucuronate ⇌ UDP + Tryptophanyl-beta-D-glucuronide  (cytosol)

Genes: WP_024269478.1, WP_024269056.1

Subsystem: Galactose metabolism